DNA damage response > nucleotide excision repair (NER) > transcription-coupled nucleotide excision repair (TC-NER) > deubiquitinase (UBP12-13)
Sequoiadendron giganteum, MapMan bin assignment (PLAZA 5.0)

Identifier: 14.6.2.3
Parent bin: DNA damage response > nucleotide excision repair (NER) > transcription-coupled nucleotide excision repair (TC-NER)

Genes assigned to this bin (4):
SEGI_10662, SEGI_17982, SEGI_28910, SEGI_40790
